MapMan bin: RNA processing > organelle machinery > RNA modification > C-to-U RNA editing > PPR-type RNA editing factor activities > RNA editing factor (POCO)
Species: Oryza sativa ssp. indica
Database: MapMan bin assignment (PLAZA 5.0)
Identifier: 16.11.3.3.4.20
Parent bin: RNA processing > organelle machinery > RNA modification > C-to-U RNA editing > PPR-type RNA editing factor activities

Genes assigned to this bin (3):
- OsR498G1221022200.01
- OsR498G0713792500.01
- OsR498G0100672300.01
